Pathway: Basal cell carcinoma - Camelus bactrianus (Bactrian camel)
KEGG pathway cbai05217
Organism: Camelus bactrianus (Bactrian camel) (Eukaryotes > Animals > Mammals > Artiodactyla)
Projected from a reference pathway through KEGG orthologs, so not all of it need apply to this organism.
Class: Human Diseases > Cancer: specific types

[Interactions and regulation (reference wiring, genes placed by orthology)]
- SHH inhibits PTCH1.
- TP53 has lost its interaction with CDKN1A, GADD45G/GADD45A/GADD45B, BAX, BAK1, DDB2 and POLK.
- SMO activates SUFU.
- SUFU has lost its interaction with GLI1/GLI2/GLI3.
- GLI1/GLI2/GLI3 induces expression of BMP2/BMP4, HHIP, GLI1, PTCH1/PTCH2 and WNT2 group (WNT2, WNT2B, WNT3A, WNT3, WNT4, WNT5A, WNT6, WNT7A, WNT7B, WNT8B, WNT8A, WNT9A, WNT9B, WNT10A, WNT10B, WNT11, WNT16, WNT1).
- WNT2 group activates FZD2 group (FZD2, FZD3, FZD4, FZD8, FZD5, FZD6, FZD1, FZD7, FZD10, FZD9).
- FZD2 group activates DVL3/DVL1/DVL2.
- DVL3/DVL1/DVL2 inhibits GSK3B.
- GSK3B inhibits CTNNB1.
- CTNNB1 activates TCF7 group (TCF7, TCF7L1, TCF7L2, LEF1).
- KIF7 binds SUFU.

[Genes]
- WNT2 (105063146): protein Wnt-2 [K00182]
- WNT2B (105063697): protein Wnt-2b [K00182]
- WNT3A (105067966): protein Wnt-3a [K00312]
- WNT3 (105071486): proto-oncogene Wnt-3 [K00312]
- WNT4 (105070874): protein Wnt-4 isoform X1 [K00408]
- WNT5A (105079594): protein Wnt-5a [K00444]
- WNT6 (105064094): protein Wnt-6 [K00445]
- WNT7A (105067502): protein Wnt-7a [K00572]
- WNT7B (105073182): protein Wnt-7b [K00572]
- WNT8B (105081742): protein Wnt-8b [K00714]
- WNT8A (105082157): protein Wnt-8a [K00714]
- WNT9A (105068371): protein Wnt-9a [K01064]
- WNT9B (105071612): protein Wnt-9b [K01064]
- WNT10A (105064095): protein Wnt-10a [K01357]
- WNT10B (105076347): protein Wnt-10b [K01357]
- WNT11 (105083578): protein Wnt-11 [K01384]
- WNT16 (105063136): LOW QUALITY PROTEIN: protein Wnt-16 [K01558]
- APC2 (105078357): adenomatous polyposis coli protein 2 [K02085]
- APC (105082033): adenomatous polyposis coli protein isoform X1 [K02085]
- CTNNB1 (105061760): catenin beta-1 [K02105]
- AXIN1 (105065738): axin-1 isoform X1 [K02157]
- BAX (105062612): apoptosis regulator BAX isoform X1 [K02159]
- FZD2 (105072544): frizzled-2 [K02235]
- FZD3 (105079117): frizzled-3 [K02329]
- DVL3 (105063353): segment polarity protein dishevelled homolog DVL-3 [K02353]
- DVL1 (105071067): segment polarity protein dishevelled homolog DVL-1 [K02353]
- DVL2 (105077480): LOW QUALITY PROTEIN: segment polarity protein dishevelled homolog DVL-2 [K02353]
- FZD4 (105083524): frizzled-4 [K02354]
- FZD8 (105066878): frizzled-8-like [K02375]
- FZD5 (105072960): LOW QUALITY PROTEIN: frizzled-5 [K02375]
- FZD6 (105069636): frizzled-6 [K02376]
- FZD1 (105072510): frizzled-1 [K02432]
- FZD7 (105082333): frizzled-7 [K02432]
- TCF7 (105082121): transcription factor 7 [K02620]
- FZD10 (105063742): frizzled-10 [K02842]
- FZD9 (105082861): frizzled-9 [K02842]
- GSK3B (105081598): glycogen synthase kinase-3 beta isoform X1 [K03083; EC 2.7.11.26]
- WNT1 (105076195): proto-oncogene Wnt-1 [K03209]
- POLK (105064372): DNA polymerase kappa [K03511; EC 2.7.7.7]
- AXIN2 (105063937): LOW QUALITY PROTEIN: axin-2 [K04385]
- GADD45G (105065425): growth arrest and DNA damage-inducible protein GADD45 gamma [K04402]
- GADD45A (105075552): growth arrest and DNA damage-inducible protein GADD45 alpha [K04402]
- GADD45B (105078165): growth arrest and DNA damage-inducible protein GADD45 beta [K04402]
- TP53 (105077515): cellular tumor antigen p53 [K04451]
- TCF7L1 (105072093): transcription factor 7-like 1 [K04490]
- TCF7L2 (105080737): transcription factor 7-like 2 isoform X1 [K04491]
- LEF1 (105067944): lymphoid enhancer-binding factor 1 isoform X1 [K04492]
- BMP4 (105074585): bone morphogenetic protein 4 [K04662]
- PTCH1 (105078863): protein patched homolog 1 [K06225]
- SMO (105063091): smoothened homolog [K06226]
- SUFU (105081701): suppressor of fused homolog [K06229]
- GLI3 (105063097): transcriptional activator GLI3 [K06230]
- HHIP (105068677): hedgehog-interacting protein [K06231]
- CDKN1A (105064166): cyclin-dependent kinase inhibitor 1 [K06625]
- DDB2 (105076453): LOW QUALITY PROTEIN: DNA damage-binding protein 2 [K10140]
- PTCH2 (105061949): LOW QUALITY PROTEIN: protein patched homolog 2 [K11101]
- SHH (105069468): sonic hedgehog protein [K11988]
- BAK1 (105064215): bcl-2 homologous antagonist/killer isoform X1 [K14021]
- GLI1 (105062126): zinc finger protein GLI1 [K16797]
- GLI2 (105068795): zinc finger protein GLI2 [K16798]
- KIF7 (105069242): LOW QUALITY PROTEIN: kinesin-like protein KIF7 [K18806]
- BMP2 (105083060): LOW QUALITY PROTEIN: bone morphogenetic protein 2 [K21283]
